Vitamin B6 metabolism in Sulfurovum sp. (strain NBC37-1)
Subsystem of Path2Models BMID000000140827, a genome-scale metabolic model of Sulfurovum sp. (strain NBC37-1). It holds 12 reactions and 8 genes.
The model assigns no subsystems; reactions are grouped by the KEGG pathway of their KEGG reaction, so a group may be only a fragment of its pathway. Arrows are two-way because the pipeline did not curate directions.

1. pyridoxine 5'-phosphate synthase (MNXR8716_i), EC 2.6.99.2
   H(+) + 2 H2O + pyridoxine 5'-phosphate(2-) + phosphate ⇌ 3-ammonio-2-oxopropyl phosphate(1-) + 1-deoxy-D-xylulose 5-phosphate(2-)  (intracellular)
   Genes: SUN_1687 or MetaCyc_GH25_1710_MONOMER
   KEGG R05838

2. R07406 (MNXR60406_i), EC 1.1.1.262
   2 H(+) + (2S)-2-amino-3-oxo-4-(phosphonatooxy)butanoate ⇌ 3-ammonio-2-oxopropyl phosphate(1-) + CO(2)  (intracellular)
   KEGG R07406

3. ATP:pyridoxal 5'-phosphotransferase (MNXR4534_i), EC 2.7.1.35
   H(+) + pyridoxamine 5'-phosphate(1-) + ADP ⇌ ATP + pyridoxaminium(1+)  (intracellular)
   KEGG R02493

4. ATP:pyridoxine 5'-phosphotransferase (MNXR4539_i), EC 2.7.1.-, 2.7.1.35
   H(+) + pyridoxine 5'-phosphate(2-) + ADP ⇌ ATP + pyridoxine  (intracellular)
   KEGG R01909

5. Pyridoxine 5-phosphate:oxygen oxidoreductase (MNXR4138_i), EC 1.4.3.5
   dioxygen + pyridoxine 5'-phosphate(2-) ⇌ pyridoxal 5'-phosphate + hydrogen peroxide  (intracellular)
   Genes: MetaCyc_GH25_948_MONOMER
   KEGG R00278

6. ATP:pyridoxal 5'-phosphotransferase (MNXR4538_i), EC 2.7.1.35
   H(+) + pyridoxal 5'-phosphate + ADP ⇌ ATP + pyridoxal  (intracellular)
   KEGG R00174

7. Pyridoxamine-5'-phosphate:oxygen oxidoreductase (deaminating) (MNXR4532_i), EC 1.4.3.5
   H2O + pyridoxamine 5'-phosphate(1-) + dioxygen ⇌ NH4(+) + pyridoxal 5'-phosphate + hydrogen peroxide  (intracellular)
   Genes: MetaCyc_GH25_948_MONOMER
   KEGG R00277

8. O-Phospho-4-hydroxy-L-threonine phospho-lyase (adding water) (MNXR239_i), EC 4.2.3.1
   H2O + 4-(phosphonooxy)-L-threonine ⇌ 4-hydroxy-L-threonine + phosphate  (intracellular)
   Genes: SUN_1624
   KEGG R05086

9. NAD-dependent threonine 4-phosphate dehydrogenase (MNXR56517_i), EC 1.1.1.262
   2 H(+) + NADH(2-) + (2S)-2-amino-3-oxo-4-(phosphonatooxy)butanoate ⇌ 4-(phosphonooxy)-L-threonine + NAD(+)  (intracellular)
   Genes: SUN_1688 or MetaCyc_GH25_1711_MONOMER
   KEGG R05681

10. 4-phospho-D-erythronate:NAD+ 2-oxidoreductase (MNXR4160_i), EC 1.1.1.290
   H(+) + NADH(2-) + (R)-3-hydroxy-2-oxo-4-(phosphonatoooxy)butanoate ⇌ 4-O-phosphonato-D-erythronate(3-) + NAD(+)  (intracellular)
   Genes: MetaCyc_GH25_565_MONOMER
   KEGG R04210

11. D-erythrose 4-phosphate:NAD+ oxidoreductase (MNXR1822_i), EC 1.2.1.72
   H2O + D-erythrose 4-phosphate(2-) + NAD(+) ⇌ 2 H(+) + NADH(2-) + 4-O-phosphonato-D-erythronate(3-)  (intracellular)
   Genes: MetaCyc_GH25_1227_MONOMER
   KEGG R01825

12. O-Phospho-4-hydroxy-L-threonine:2-oxoglutarate aminotransferase (MNXR32039_i), EC 2.6.1.52
   2-oxoglutarate + 4-(phosphonooxy)-L-threonine ⇌ (R)-3-hydroxy-2-oxo-4-(phosphonatoooxy)butanoate + L-glutamate  (intracellular)
   KEGG R05085

Genes: SUN_1624, SUN_1688, MetaCyc_GH25_1711_MONOMER, SUN_1687, MetaCyc_GH25_1710_MONOMER, MetaCyc_GH25_565_MONOMER, MetaCyc_GH25_1227_MONOMER, MetaCyc_GH25_948_MONOMER